Target: Vgf
Organism: Mus musculus (translated from human by orthology)
Evidence: text mining, prediction, high-throughput screens or automatic expansion of pathway diagrams; not curated as such by hand
Identifier: Q0VGU4
Protein name: Neurosecretory protein VGF

Text-mined or predicted regulation:
1. Egr1 (Early growth response protein 1) induces transcription of Vgf [ExTRI, ReMap, DoRothEA confidence D; PMID 8939459]
2. Egr4 (Early growth response protein 4) induces transcription of Vgf [ExTRI; PMID 8939459]
3. Myc (Myc proto-oncogene protein) regulates transcription of Vgf [HTRIdb, RegNetwork, TRED, DoRothEA confidence D; PMID 18414489]
4. Nr4a1 (Nuclear receptor subfamily 4 group A member 1) induces transcription of Vgf [ExTRI; PMID 8939459]
5. Tcf12 (Transcription factor 12) induces transcription of Vgf [ExTRI; PMID 9032251]
6. Transcription factors without a cited paper, each regulates transcription of Vgf: Bhlhe40, E2f1, E2f6, Foxp2, Klf9, Mbd3, Mxi1, Mycn, Nrf1, Snai2, Thap1 [ReMap, DoRothEA confidence D]; Creb1 [RegNetwork, TRED, DoRothEA confidence D]; Ctbp2, Usf1 [ENCODE-proximal]; E2f4, Esr1, Stat1, Tfap2c, Znf263 [PAZAR, DoRothEA confidence D]; Mitf [HOCOMOCO, PAZAR, DoRothEA confidence C]